Cell division > cell cycle organisation > metaphase to anaphase transition > Anaphase-Promoting Complex/Cyclosome (APC/C)-dependent ubiquitination
Chenopodium quinoa, MapMan bin assignment (MapMan store resource 546)

Identifier: 13.2.4.1
Parent bin: Cell division > cell cycle organisation > metaphase to anaphase transition
Child terms with annotated genes: Cell division > cell cycle organisation > metaphase to anaphase transition > Anaphase-Promoting Complex/Cyclosome (APC/C)-dependent ubiquitination > APC/C E3 ubiquitin protein ligase complex (20); Cell division > cell cycle organisation > metaphase to anaphase transition > Anaphase-Promoting Complex/Cyclosome (APC/C)-dependent ubiquitination > E2 ubiquitin-conjugating protein (2); Cell division > cell cycle organisation > metaphase to anaphase transition > Anaphase-Promoting Complex/Cyclosome (APC/C)-dependent ubiquitination > activator protein (CCS52) (3); Cell division > cell cycle organisation > metaphase to anaphase transition > Anaphase-Promoting Complex/Cyclosome (APC/C)-dependent ubiquitination > activator protein (CDC20) (4)

Cell division > cell cycle organisation > metaphase to anaphase transition > Anaphase-Promoting Complex/Cyclosome (APC/C)-dependent ubiquitination > APC/C E3 ubiquitin protein ligase complex (20):
aur62005824-ra, aur62006823-ra, aur62008292-ra, aur62012268-ra, aur62014723-ra, aur62016904-ra, aur62019588-ra, aur62020530-ra, aur62022316-ra, aur62022903-ra, aur62029540-ra, aur62031054-ra, aur62032818-ra, aur62034193-ra, aur62034804-ra, aur62034940-ra, aur62037557-ra, aur62042651-ra, aur62043224-ra, aur62043505-ra

Cell division > cell cycle organisation > metaphase to anaphase transition > Anaphase-Promoting Complex/Cyclosome (APC/C)-dependent ubiquitination > E2 ubiquitin-conjugating protein (2):
aur62000164-ra, aur62039847-ra

Cell division > cell cycle organisation > metaphase to anaphase transition > Anaphase-Promoting Complex/Cyclosome (APC/C)-dependent ubiquitination > activator protein (CCS52) (3):
aur62012111-ra, aur62017320-ra, aur62039360-ra

Cell division > cell cycle organisation > metaphase to anaphase transition > Anaphase-Promoting Complex/Cyclosome (APC/C)-dependent ubiquitination > activator protein (CDC20) (4):
aur62002519-ra, aur62005915-ra, aur62023676-ra, aur62028149-ra
